One subsystem of Path2Models BMID000000140419, a genome-scale metabolic model of Phaeodactylum tricornutum (strain CCAP 1055/1): 9 reactions and 10 genes.
The model assigns no subsystems; reactions are grouped by the KEGG pathway of their KEGG reaction, so a group may be only a fragment of its pathway. Arrows are two-way because the pipeline did not curate directions.

reaction | equation | compartment | EC | gene rule | PMID
(S)-3-Hydroxybutanoyl-CoA hydro-lyase | H2O + crotonoyl-CoA(4-) <=> (S)-3-hydroxybutanoyl-CoA(4-) | intracellular | 4.2.1.-, 4.2.1.116, 4.2.1.17, 4.2.1.55 | PHATRDRAFT_35240 or PHATRDRAFT_55192 | -
(S)-3-Hydroxybutanoyl-CoA:NAD+ oxidoreductase | H(+) + NADH(2-) + acetoacetyl-CoA(4-) <=> (S)-3-hydroxybutanoyl-CoA(4-) + NAD(+) | intracellular | 1.1.1.157, 1.1.1.211, 1.1.1.35 | HAD2 | -
2-oxoadipate dehydrogenase complex | CoA + 2-oxoadipate(2-) + NAD(+) <=> NADH(2-) + CO(2) + glutaryl-CoA(5-) | intracellular | 1.2.1.52, 1.2.4.2, 1.8.1.4, 2.3.1.61 | OGD1 | -
Glutaryl-CoA:(acceptor) 2,3-oxidoreductase (decarboxylating) | CO(2) + crotonoyl-CoA(4-) + a reduced electron-transfer flavoprotein <=> Electron-transferring flavoprotein + glutaryl-CoA(5-) | intracellular | 1.3.8.6, 1.3.99.7 | PHATR_25572 | -
Acetyl-CoA:acetyl-CoA C-acetyltransferase | CoA + acetoacetyl-CoA(4-) <=> 2 acetyl-CoA(4-) | intracellular | 2.3.1.16, 2.3.1.9 | PHATRDRAFT_23913 | -
R02670 | 2 H(+) + 2 hydrogen peroxide + 2 superoxide + Cinnavalininate <=> 2 3-hydroxyanthranilate + 4 dioxygen | intracellular | 1.11.1.21, 1.11.1.6 | PHATRDRAFT_22418 | -
L-Kynurenine,NADPH:oxygen oxidoreductase (3-hydroxylating) | H2O + NADP(+) + 3-hydroxy-L-kynurenine zwitterion <=> H(+) + L-kynurenine zwitterion + dioxygen + NADPH | intracellular | 1.14.13.9 | PHATRDRAFT_49644 | -
L-Kynurenine:2-oxoglutarate aminotransferase | 2-oxoglutarate + L-kynurenine zwitterion <=> 4-(2-aminophenyl)-2,4-dioxobutanoate + L-glutamate | intracellular | 2.6.1.7 | PHATRDRAFT_10073 or PHATR_10257 | -
3-Hydroxy-L-kynurenine:2-oxoglutarate aminotransferase | 2-oxoglutarate + 3-hydroxy-L-kynurenine zwitterion <=> 4-(2-amino-3-hydroxyphenyl)-2,4-dioxobutanoate + L-glutamate | intracellular | 2.6.1.7 | PHATRDRAFT_10073 or PHATR_10257 | -

Genes: HAD2, PHATRDRAFT_35240, PHATRDRAFT_55192, PHATRDRAFT_23913, PHATR_25572, PHATRDRAFT_22418, OGD1, PHATRDRAFT_49644, PHATRDRAFT_10073, PHATR_10257

Subsystem: Tryptophan metabolism